D-alanine biosynthesis in Histidinibacterium lentulum

Class: Amino-acid biosynthesis. Proteins placed by automatic annotation (unreviewed entries).

Sub-pathway: D-alanine from L-alanine
Step 1 of 1: alanine racemase (EC 5.1.1.1). Genes: alr (EAT49_16780, A0A3N2QTV7)
  L-alanine = D-alanine [RHEA:20249]
